MapMan bin: Secondary metabolism > phenolics > flavonoid biosynthesis > isoflavonoids > isoflavone 2'-hydroxylase
Species: Medicago truncatula
Database: MapMan bin assignment (PLAZA 5.0)
Identifier: 9.2.2.9.3
Parent bin: Secondary metabolism > phenolics > flavonoid biosynthesis > isoflavonoids

Genes assigned to this bin (4):
Medtr2g437880, Medtr4g094775, Medtr4g095050, Medtr5g016410
